Organism: Actinopolyspora mzabensis. Proteins placed by automatic annotation (unreviewed entries).

Sub-pathway: ppGpp from GTP
Step 1 of 2: GTP diphosphokinase (EC 2.7.6.5). Genes: SAMN04487820_10759 (A0A1G9BBF6)
  GTP + ATP = guanosine 3'-diphosphate 5'-triphosphate + AMP [RHEA:22088]

Pathway: ppGpp biosynthesis (purine metabolism) in Actinopolyspora mzabensis.
